# RNA processing > organelle machinery > post-transcriptional gene expression regulation > mitochondrial transcript stability factor (MTSF1)

Organism: Brassica oleracea
Source: MapMan bin assignment (PLAZA 5.0)

Genes assigned to this bin (1):
- BolC5t29261H

Identifier: 16.11.5.7
Parent bin: RNA processing > organelle machinery > post-transcriptional gene expression regulation
